A KEGG organism pathway
Organism: Corynebacterium frankenforstense (Prokaryotes > Bacteria > Actinomycetota > Corynebacterium)
Genes are placed on KEGG's reference pathway by orthology. The organism may not use every step.

Reaction sequence 1 (genes listed for only part of it):
(1) L-Aspartate => 4-Phospho-L-aspartate. ATP + L-Aspartate <=> ADP + 4-Phospho-L-aspartate (R00480, EC 2.7.2.4). Catalysed by aspartate kinase: CFRA_01100.
(2) 4-Phospho-L-aspartate => L-Aspartate 4-semialdehyde. L-Aspartate 4-semialdehyde + Orthophosphate + NADP+ <=> 4-Phospho-L-aspartate + NADPH + H+ (R02291, EC 1.2.1.11). Catalysed by aspartate-semialdehyde dehydrogenase: CFRA_01105.
(3) L-Aspartate 4-semialdehyde <=> L-Homoserine. L-Homoserine + NAD+ <=> L-Aspartate 4-semialdehyde + NADH + H+ (R01773, EC 1.1.1.3). Catalysed by homoserine dehydrogenase: CFRA_06985. Alternatively: L-Homoserine + NADP+ <=> L-Aspartate 4-semialdehyde + NADPH + H+ (R01775, EC 1.1.1.3). Catalysed by homoserine dehydrogenase: CFRA_06985.
(4) L-Homoserine <=> O-Succinyl-L-homoserine. Succinyl-CoA + L-Homoserine <=> CoA + O-Succinyl-L-homoserine (R01777, EC 2.3.1.46). Catalysed by homoserine O-acetyltransferase/O-succinyltransferase: CFRA_02630.
(5) O-Succinyl-L-homoserine => L-Cystathionine. O-Succinyl-L-homoserine + L-Cysteine <=> L-Cystathionine + Succinate (R03260, EC 2.5.1.48). Catalysed by cystathionine gamma-synthase: CFRA_09350.
(6) From the product of step 3: L-Homoserine => O-Phospho-L-homoserine. ATP + L-Homoserine <=> ADP + O-Phospho-L-homoserine (R01771, EC 2.7.1.39). Catalysed by homoserine kinase: CFRA_06980.
(7) O-Phospho-L-homoserine => L-Cystathionine. Reaction R13363. No gene is listed for this step.
(8) L-Cystathionine => L-Homocysteine. L-Cystathionine + H2O <=> L-Homocysteine + Ammonia + Pyruvate (R01286, EC 4.4.1.13). Catalysed by cysteine-S-conjugate beta-lyase: CFRA_08785.
(9) L-Homocysteine => L-Methionine. 5-Methyltetrahydropteroyltri-L-glutamate + L-Homocysteine <=> Tetrahydropteroyltri-L-glutamate + L-Methionine (R04405, EC 2.1.1.14). Catalysed by 5-methyltetrahydropteroyltriglutamate--homocysteine methyltransferase: CFRA_05620, CFRA_07930, CFRA_11065.

Reaction sequence 2:
(1) L-Serine <=> O-Acetyl-L-serine. L-Serine + Acetyl-CoA <=> O-Acetyl-L-serine + CoA (R00586, EC 2.3.1.30). Catalysed by serine O-acetyltransferase: CFRA_09840.
(2) O-Acetyl-L-serine + Hydrogen sulfide => L-Cysteine. O-Acetyl-L-serine + Hydrogen sulfide <=> L-Cysteine + Acetate (R00897, EC 2.5.1.47). Catalysed by cysteine synthase: CFRA_09835.

Reaction sequence 3 (genes listed for only part of it):
(1) L-Methionine => S-Adenosyl-L-methionine. Orthophosphate + Diphosphate + S-Adenosyl-L-methionine <=> ATP + L-Methionine + H2O (R00177, EC 2.5.1.6). Catalysed by S-adenosylmethionine synthetase: CFRA_05395.
(2) S-Adenosyl-L-methionine => S-Adenosyl-L-homocysteine. Reaction R04858. No gene is listed for this step.
(3) S-Adenosyl-L-homocysteine => L-Homocysteine. S-Adenosyl-L-homocysteine + H2O <=> Adenosine + L-Homocysteine (R00192, EC 3.13.2.1). Catalysed by adenosylhomocysteinase: CFRA_02995.
(4) L-Serine + L-Homocysteine => L-Cystathionine. Reaction R01290. No gene is listed for this step.

Further reactions:
- 5'-Methylthioadenosine => 5-Methylthio-D-ribose. 5'-Methylthioadenosine + H2O <=> Adenine + 5-Methylthio-D-ribose (R01401, EC 3.2.2.9). Catalysed by adenosylhomocysteine nucleosidase: CFRA_10720.
- 5'-Methylthioadenosine => S-Methyl-5-thio-D-ribose 1-phosphate. 5'-Methylthioadenosine + Orthophosphate <=> Adenine + S-Methyl-5-thio-D-ribose 1-phosphate (R01402, EC 2.4.2.28). Catalysed by purine-nucleoside/S-methyl-5'-thioadenosine phosphorylase / adenosine deaminase: CFRA_08060.
- S-Adenosyl-L-homocysteine => S-Ribosyl-L-homocysteine. S-Adenosyl-L-homocysteine + H2O <=> S-Ribosyl-L-homocysteine + Adenine (R00194, EC 3.2.2.9). Catalysed by adenosylhomocysteine nucleosidase: CFRA_10720.
- Methanethiol => L-Methionine. O-Acetyl-L-homoserine + Methanethiol <=> L-Methionine + Acetate (R00651, EC 2.5.1.49). Catalysed by O-acetylhomoserine (thiol)-lyase: CFRA_02635.
- L-Homoserine => O-Acetyl-L-homoserine. Acetyl-CoA + L-Homoserine <=> CoA + O-Acetyl-L-homoserine (R01776, EC 2.3.1.31). Catalysed by homoserine O-acetyltransferase/O-succinyltransferase: CFRA_02630.
- O-Acetyl-L-homoserine => L-Homocysteine. O-Acetyl-L-homoserine + Hydrogen sulfide <=> L-Homocysteine + Acetate (R01287, EC 2.5.1.49). Catalysed by O-acetylhomoserine (thiol)-lyase: CFRA_02635.
- O-Acetyl-L-homoserine => L-Homocysteine. O-Acetyl-L-homoserine + Thiosulfate + Thioredoxin + H+ <=> L-Homocysteine + Sulfite + Thioredoxin disulfide + Acetate (R02026). Catalysed by cystathionine gamma-synthase: CFRA_09350; O-acetylhomoserine (thiol)-lyase: CFRA_02635.
- O-Acetyl-L-homoserine => L-Cystathionine. O-Acetyl-L-homoserine + L-Cysteine <=> L-Cystathionine + Acetate (R03217, EC 2.5.1.48). Catalysed by cystathionine gamma-synthase: CFRA_09350.
- O-Succinyl-L-homoserine => 2-Oxobutanoate. O-Succinyl-L-homoserine + H2O <=> 2-Oxobutanoate + Succinate + Ammonia (R00999, EC 2.5.1.48). Catalysed by cystathionine gamma-synthase: CFRA_09350.
- 2-Oxobutanoate <=> (S)-2-Aminobutanoate. (S)-2-Aminobutanoate + 2-Oxoglutarate <=> 2-Oxobutanoate + L-Glutamate (R10991, EC 2.6.1.42). Catalysed by branched-chain amino acid aminotransferase: CFRA_08270.
- O-Succinyl-L-homoserine => L-Homocysteine. O-Succinyl-L-homoserine + Hydrogen sulfide <=> L-Homocysteine + Succinate (R01288, EC 2.5.1.48). Catalysed by cystathionine gamma-synthase: CFRA_09350.
- L-Cysteine <=> Pyruvate. L-Cysteine + H2O <=> Hydrogen sulfide + Pyruvate + Ammonia (R00782, EC 4.4.1.13). Catalysed by cysteine-S-conjugate beta-lyase: CFRA_08785.
- Mercaptopyruvate => 3-Mercaptolactate. 3-Mercaptolactate + NAD+ <=> Mercaptopyruvate + NADH + H+ (R03104, EC 1.1.1.27). Catalysed by L-lactate dehydrogenase: ldh (CFRA_11135).
- Mercaptopyruvate => Pyruvate. Mercaptopyruvate + Thioredoxin <=> Hydrogen sulfide + Pyruvate + Thioredoxin disulfide (R03105, EC 2.8.1.2). Catalysed by thiosulfate/3-mercaptopyruvate sulfurtransferase: CFRA_02810, CFRA_06095, CFRA_06140, CFRA_10605.
- L-Cystine => Thiocysteine. L-Cystine + H2O <=> Pyruvate + Ammonia + Thiocysteine (R02408, EC 4.4.1.13). Catalysed by cysteine-S-conjugate beta-lyase: CFRA_08785.
- L-Serine => Dehydroalanine. L-Serine <=> Dehydroalanine + H2O (R00590, EC 4.3.1.17). Catalysed by L-serine dehydratase: CFRA_05180.
- O-Phospho-L-serine <=> 3-Phosphonooxypyruvate. O-Phospho-L-serine + 2-Oxoglutarate <=> 3-Phosphonooxypyruvate + L-Glutamate (R04173, EC 2.6.1.52). Catalysed by phosphoserine aminotransferase: CFRA_03395.
- 3-Phosphonooxypyruvate <=> 3-Phospho-D-glycerate. 3-Phospho-D-glycerate + NAD+ <=> 3-Phosphonooxypyruvate + NADH + H+ (R01513, EC 1.1.1.95). Catalysed by D-3-phosphoglycerate dehydrogenase / 2-oxoglutarate reductase: CFRA_06595.
- O-Phospho-L-serine => L-Cysteine. O-Phospho-L-serine + Hydrogen sulfide <=> L-Cysteine + Orthophosphate (R07274, EC 2.5.1.47). Catalysed by cysteine synthase: CFRA_09835.
- (2R)-3-Sulfolactate <=> 3-Sulfopyruvate. (2R)-3-Sulfolactate + NAD+ <=> 3-Sulfopyruvate + NADH + H+ (R07136, EC 1.1.1.37). Catalysed by malate dehydrogenase: CFRA_09100.
- (2R)-3-Sulfolactate <=> 3-Sulfopyruvate. (2R)-3-Sulfolactate + NADP+ <=> 3-Sulfopyruvate + NADPH + H+ (R07137, EC 1.1.1.338). Catalysed by (2R)-3-sulfolactate dehydrogenase (NADP+): CFRA_01855.

The pathway described above: Cysteine and methionine metabolism - Corynebacterium frankenforstense
KEGG pathway cfk00270
Class: Metabolism > Amino acid metabolism

Modules complete in this genome:
- Cysteine biosynthesis, serine => cysteine (M00021)
- Methionine biosynthesis, aspartate => homoserine => methionine (M00017)
